Glycerol degradation via glycerol kinase pathway in Flavonifractor plautii 1_3_50AFAA

Class: Polyol metabolism. Proteins placed by automatic annotation (unreviewed entries).

Sub-pathway: sn-glycerol 3-phosphate from glycerol
Step 1 of 1: glycerol kinase (EC 2.7.1.30). Genes: glpK (HMPREF9460_00948, A0A096DG85)
  glycerol + ATP = sn-glycerol 3-phosphate + ADP + H(+) [RHEA:21644]
